# Ubiquinone and other terpenoid-quinone biosynthesis - Arcticibacterium luteifluviistationis
KEGG pathway als00130
Organism: Arcticibacterium luteifluviistationis (Prokaryotes > Bacteria > Bacteroidota > Arcticibacterium)
Genes are placed on KEGG's reference pathway by orthology. The organism may not use every step.
Class: Metabolism > Metabolism of cofactors and vitamins

Ubiquinone (UQ), also called coenzyme Q, and plastoquinone (PQ) are electron carriers in oxidative phosphorylation and photosynthesis, respectively. The quinoid nucleus of ubiquinone is derived from the shikimate pathway; 4-hydroxybenzoate is directly formed from chorismate in bacteria, while it can be formed from either chorismate or tyrosine in yeast. The following biosynthesis of terpenoid moiety involves reactions of prenylation, decarboxylation, and three hydroxylations alternating with three methylations. The order of these reactions are somewhat different between bacteria and yeast. Phylloquinone (vitamin K1), menaquinone (vitamin K2), and tocopherol (vitamin E) are fat-soluble vitamins. Phylloquinone is a compound present in all photosynthetic plants serving as a cofactor for photosystem I-mediated electron transport. Menaquinone is an obligatory component of the electron-transfer pathway in bacteria.

Menaquinone biosynthesis, chorismate (+ polyprenyl-PP) => menaquinol (module M00116, partly present)
1. Chorismate <=> Isochorismate (R01717, EC 5.4.4.2). Catalysed by isochorismate synthase: DJ013_09130.
2. Isochorismate => 2-Succinyl-5-enolpyruvyl-6-hydroxy-3-cyclohexene-1-carboxylate. Isochorismate + 2-Oxoglutarate <=> 2-Succinyl-5-enolpyruvyl-6-hydroxy-3-cyclohexene-1-carboxylate + CO2 (R08165, EC 2.2.1.9). Catalysed by 2-succinyl-5-enolpyruvyl-6-hydroxy-3-cyclohexene-1-carboxylate synthase: menD (DJ013_01235).
3. 2-Succinyl-5-enolpyruvyl-6-hydroxy-3-cyclohexene-1-carboxylate => (1R,6R)-6-Hydroxy-2-succinylcyclohexa-2,4-diene-1-carboxylate. Reaction R08166. No gene is listed for this step.
4. (1R,6R)-6-Hydroxy-2-succinylcyclohexa-2,4-diene-1-carboxylate => 2-Succinylbenzoate. Reaction R04031. No gene is listed for this step.
5. 2-Succinylbenzoate => 2-Succinylbenzoyl-CoA. ATP + 2-Succinylbenzoate + CoA <=> AMP + Diphosphate + 2-Succinylbenzoyl-CoA (R04030, EC 6.2.1.26). Catalysed by o-succinylbenzoate---CoA ligase: DJ013_12060.
6. 2-Succinylbenzoyl-CoA <=> 1,4-Dihydroxy-2-naphthoyl-CoA. 2-Succinylbenzoyl-CoA <=> 1,4-Dihydroxy-2-naphthoyl-CoA + H2O (R07263, EC 4.1.3.36). Catalysed by naphthoate synthase: DJ013_16620.
7. 1,4-Dihydroxy-2-naphthoyl-CoA => 1,4-Dihydroxy-2-naphthoate. 1,4-Dihydroxy-2-naphthoyl-CoA + H2O <=> 1,4-Dihydroxy-2-naphthoate + CoA (R07262, EC 3.1.2.28). Catalysed by 1,4-dihydroxy-2-naphthoyl-CoA hydrolase: DJ013_12685.
8. 1,4-Dihydroxy-2-naphthoate + all-trans-Polyprenyl diphosphate => Demethylmenaquinol. all-trans-Polyprenyl diphosphate + 1,4-Dihydroxy-2-naphthoate <=> Demethylmenaquinol + Diphosphate + CO2 (R10757, EC 2.5.1.74). Catalysed by 1,4-dihydroxy-2-naphthoate polyprenyltransferase: DJ013_18890.
9. Demethylmenaquinol => Menaquinol. Demethylmenaquinol + S-Adenosyl-L-methionine <=> Menaquinol + S-Adenosyl-L-homocysteine (R09736, EC 2.1.1.163). Catalysed by demethylmenaquinone methyltransferase / 2-methoxy-6-polyprenyl-1,4-benzoquinol methylase: DJ013_15395.

Further reactions
  2-Methoxy-6-all-trans-polyprenyl-1,4-benzoquinol => 5-Methoxy-2-methyl-3-(all-trans-polyprenyl)benzene-1,4-diol. S-Adenosyl-L-methionine + 2-Methoxy-6-all-trans-polyprenyl-1,4-benzoquinol <=> S-Adenosyl-L-homocysteine + 5-Methoxy-2-methyl-3-(all-trans-polyprenyl)benzene-1,4-diol (R09737, EC 2.1.1.201). Catalysed by demethylmenaquinone methyltransferase / 2-methoxy-6-polyprenyl-1,4-benzoquinol methylase: DJ013_15395.
  Phylloquinone => Phylloquinol. Phylloquinone + NADH + H+ <=> Phylloquinol + NAD+ (R03816, EC 1.6.5.2). Catalysed by NAD(P)H dehydrogenase (quinone): DJ013_12550; NAD(P)H dehydrogenase (quinone): DJ013_04655.
  Menaquinone => Menaquinol. Menaquinone + H+ + NADH <=> Menaquinol + NAD+ (R02964, EC 1.6.5.2). Catalysed by NAD(P)H dehydrogenase (quinone): DJ013_12550; NAD(P)H dehydrogenase (quinone): DJ013_04655.
  2-Polyprenyl-6-methoxy-1,4-benzoquinone + S-Adenosyl-L-methionine <=> 2-Polyprenyl-3-methyl-6-methoxy-1,4-benzoquinone + S-Adenosyl-L-homocysteine (R08774). Catalysed by demethylmenaquinone methyltransferase / 2-methoxy-6-polyprenyl-1,4-benzoquinol methylase: DJ013_15395.
